2-deoxy-D-ribose 1-phosphate degradation in Fasciola gigantica

Class: Carbohydrate degradation. Proteins placed by automatic annotation (unreviewed entries).

Sub-pathway: D-glyceraldehyde 3-phosphate and acetaldehyde from 2-deoxy-alpha-D-ribose 1-phosphate
Step 2 of 2: deoxyribose-phosphate aldolase (EC 4.1.2.4). Genes: FGIG_11618 (A0A504Z3U8)
  2-deoxy-D-ribose 5-phosphate = D-glyceraldehyde 3-phosphate + acetaldehyde [RHEA:12821]
